Lipoate biosynthesis in Aestuariibaculum lutulentum L182

Genome GCF_032926325.1 (Bacteroidota); 2 of 3 orthologous groups present.

- LipA, Lipoate synthase (COG0320; EC 2.8.1.8): R1X58_RS09965 (WP_240574839.1, 292 aa)
- LipB, Lipoate-protein ligase B (COG0321; EC 2.3.1.181): R1X58_RS09245 (WP_240575351.1, 232 aa)
Not found in this genome: LplA (COG0095)
